Pathway: Carbon fixation pathways in prokaryotes - Arthrobacter woluwensis
KEGG pathway aww00720
Organism: Arthrobacter woluwensis (Prokaryotes > Bacteria > Actinomycetota > Arthrobacter)
Projected from a reference pathway through KEGG orthologs, so not all of it need apply to this organism.
Only part of this genome's gene assignments is listed here.
Class: Metabolism > Energy metabolism

Carbon fixation is an important pathway for autotrophs living in various environments. Plants and cyanobacteria fix CO2 as organic compounds using solar energy mainly by the reductive pentose phosphate cycle (also called Calvin cycle, Calvin-Benson cycle, or Calvin-Benson-Bassham cycle). There are, at least, five additional carbon fixation pathways known to exist in autotrophic bacteria and archaea, which differ in reducing compounds, energy source, and oxygen sensitivity of enzymes. (i) The reductive citric acid cycle (Arnon-Buchanan cycle) is found in microaerophiles and anaerobes, such as green sulfur bacteria. In one complete turn of this cycle, four molecules of CO2 are fixed by the enzymes that are sensitive to oxygen, resulting in the production of one molecule of oxaloacetate, which is itself an intermediate of the cycle. (ii) The reductive acetyl-CoA pathway (Wood-Ljungdahl pathway) is found in strictly anaerobic bacteria and archaea (Proteobacteria, Planctomycetes, Spirochaetes, and Euryarchaeota), some of which are methane-forming. A bifunctional enzyme, carbon monoxide dehydrogenase/acetyl-CoA synthase, catalyzes the reactions from CO2 to CO and from CO2 to a methyl group, and then to generate acetyl-CoA. (iii) The 3-hydroxypropionate bicycle is found in some green non-sulphur bacteria of the family Chloroflexaceae. In one complete turn of this bicycle, three molecules of bicarbonate are converted into one molecule of pyruvate. In addition, this bicycle provides the secondary benefit of useful intermediates for biosynthesis: acetyl-CoA, glyoxylate, and succinyl-CoA. (iv) The hydroxypropionate-hydroxybutyrate cycle is found in aerobic Crenarchaeota, Acidianus, Metallosphaera, and Sulfolobales. Some of the intermediates and the carboxylation reactions are the same as in the 3-hydroxypropionate bicycle. One complete turn of this cycle generates two molecules of acetyl-CoA, one of which is reutilized in the the cycle and the other is removed for cell material biosynthesis. (v) The dicarboxylate-hydroxybutyrate cycle was named after its intermediates: succinate (a kind of dicarboxylate) and hydroxybutyrate. This cycle has been found only in Ignicoccus hospitals, a strictly anaerobic hyperthermophilic archaea. Recent genome study suggests that this cycle may exist in Desulfurococcales (to which Ignicoccus belongs) and Thermoproteales (a taxon close to the origin of archaea). The first half of the cycle, from acetyl-CoA to succinate-CoA, corresponds to the reductive citric acid cycle and the latter half of the cycle, from succinate-CoA to two molecules of acetyl-CoA, corresponds to the hydroxypropionate-hydroxybutyrate cycle.

Reactions:
- Succinate <=> Fumarate. Quinone + Succinate <=> Hydroquinone + Fumarate (R02164, EC 1.3.5.1). Catalysed by succinate dehydrogenase iron-sulfur subunit: G8758_01005; succinate dehydrogenase cytochrome b subunit: sdhC (G8758_01020).
- Acetoacetyl-CoA => Acetyl-CoA. 2 Acetyl-CoA <=> CoA + Acetoacetyl-CoA (R00238, EC 2.3.1.9). Catalysed by acetyl-CoA C-acetyltransferase: G8758_05900.
- Phosphoenolpyruvate => Oxaloacetate. Orthophosphate + Oxaloacetate <=> H2O + Phosphoenolpyruvate + CO2 (R00345, EC 4.1.1.31). Catalysed by phosphoenolpyruvate carboxylase: ppc (G8758_16280).
- Succinate => Succinyl-CoA. ATP + Succinate + CoA <=> ADP + Orthophosphate + Succinyl-CoA (R00405, EC 6.2.1.5). Catalysed by succinyl-CoA synthetase alpha subunit: sucD (G8758_00675); succinyl-CoA synthetase beta subunit: sucC (G8758_00670).
- Isocitrate => cis-Aconitate. Isocitrate <=> cis-Aconitate + H2O (R01900, EC 4.2.1.3). Catalysed by aconitate hydratase A / 2-methylisocitrate dehydratase: acnA (G8758_05760).
- cis-Aconitate => Citrate. Citrate <=> cis-Aconitate + H2O (R01325, EC 4.2.1.3). Catalysed by aconitate hydratase A / 2-methylisocitrate dehydratase: acnA.
- Acetyl-CoA <=> Acetyl phosphate. Acetyl-CoA + Orthophosphate <=> CoA + Acetyl phosphate (R00230, EC 2.3.1.8). Catalysed by phosphate acetyltransferase: pta (G8758_12380).
- Acetate => Acetyl-CoA. ATP + Acetate + CoA <=> AMP + Diphosphate + Acetyl-CoA (R00235, EC 6.2.1.1). Catalysed by acetyl-CoA synthetase: acs (G8758_11400).

Modules complete in this genome:
- Phosphate acetyltransferase-acetate kinase pathway, acetyl-CoA => acetate (M00579)
